# Vitamin B6 metabolism - Pseudomonas cannabina pv. alisalensis
KEGG pathway pcab00750
Organism: Pseudomonas cannabina pv. alisalensis (Prokaryotes > Bacteria > other Gammaproteobacteria > Pseudomonas)
The steps and any description are KEGG's general ones. This genome's genes are matched to them by orthology.
Class: Metabolism > Metabolism of cofactors and vitamins

Pyridoxal phosphate biosynthesis, erythrose-4P => pyridoxal-P (module M00124, complete in this genome):
1) D-Erythrose 4-phosphate <=> 4-Phospho-D-erythronate. D-Erythrose 4-phosphate + NAD+ + H2O <=> 4-Phospho-D-erythronate + NADH + H+ (R01825, EC 1.2.1.72). Catalysed by D-erythrose 4-phosphate dehydrogenase: epd (JGS08_24585).
2) 4-Phospho-D-erythronate <=> 2-Oxo-3-hydroxy-4-phosphobutanoate. 4-Phospho-D-erythronate + NAD+ <=> 2-Oxo-3-hydroxy-4-phosphobutanoate + NADH + H+ (R04210, EC 1.1.1.290). Catalysed by erythronate-4-phosphate dehydrogenase: pdxB (JGS08_17695).
3) 2-Oxo-3-hydroxy-4-phosphobutanoate <=> O-Phospho-4-hydroxy-L-threonine. O-Phospho-4-hydroxy-L-threonine + 2-Oxoglutarate <=> 2-Oxo-3-hydroxy-4-phosphobutanoate + L-Glutamate (R05085, EC 2.6.1.52). Catalysed by phosphoserine aminotransferase: serC (JGS08_06525).
4) O-Phospho-4-hydroxy-L-threonine => 2-Amino-3-oxo-4-phosphonooxybutyrate. O-Phospho-4-hydroxy-L-threonine + NAD+ <=> 2-Amino-3-oxo-4-phosphonooxybutyrate + NADH + H+ (R05681, EC 1.1.1.262). Catalysed by 4-hydroxythreonine-4-phosphate dehydrogenase: pdxA (JGS08_01940).
5) 2-Amino-3-oxo-4-phosphonooxybutyrate => 3-Amino-2-oxopropyl phosphate. 2-Amino-3-oxo-4-phosphonooxybutyrate <=> 3-Amino-2-oxopropyl phosphate + CO2 (R07406, EC 1.1.1.262). Catalysed by 4-hydroxythreonine-4-phosphate dehydrogenase: pdxA.
6) 3-Amino-2-oxopropyl phosphate => Pyridoxine phosphate. 3-Amino-2-oxopropyl phosphate + 1-Deoxy-D-xylulose 5-phosphate <=> Pyridoxine phosphate + Orthophosphate + 2 H2O (R05838, EC 2.6.99.2). Catalysed by pyridoxine 5-phosphate synthase: pdxJ (JGS08_20415).
7) Pyridoxine phosphate => Pyridoxal phosphate. Pyridoxine phosphate + Oxygen <=> Hydrogen peroxide + Pyridoxal phosphate (R00278, EC 1.4.3.5). Catalysed by pyridoxamine 5'-phosphate oxidase: pdxH (JGS08_19865).

Further reactions:
O-Phospho-4-hydroxy-L-threonine => 4-Hydroxy-L-threonine. O-Phospho-4-hydroxy-L-threonine + H2O <=> 4-Hydroxy-L-threonine + Orthophosphate (R05086, EC 4.2.3.1). Catalysed by threonine synthase: JGS08_07370.
Pyridoxine <=> Pyridoxal. Pyridoxine + NADP+ <=> Pyridoxal + NADPH + H+ (R01708, EC 1.1.1.65). Catalysed by pyridoxine 4-dehydrogenase: JGS08_11770.
Pyridoxal => Pyridoxal phosphate. ATP + Pyridoxal <=> ADP + Pyridoxal phosphate (R00174, EC 2.7.1.35). Catalysed by pyridoxine kinase: pdxY (JGS08_26390).
Pyridoxine <=> Pyridoxal. Pyridoxine + Oxygen <=> Pyridoxal + Hydrogen peroxide (R01711, EC 1.4.3.5). Catalysed by pyridoxamine 5'-phosphate oxidase: pdxH.
Pyridoxine => Pyridoxine phosphate. ATP + Pyridoxine <=> ADP + Pyridoxine phosphate (R01909, EC 2.7.1.35). Catalysed by pyridoxine kinase: pdxY.
Pyridoxamine phosphate => Pyridoxal phosphate. Pyridoxamine phosphate + H2O + Oxygen <=> Pyridoxal phosphate + Ammonia + Hydrogen peroxide (R00277, EC 1.4.3.5). Catalysed by pyridoxamine 5'-phosphate oxidase: pdxH.
Pyridoxamine <=> Pyridoxal. Pyridoxamine + H2O + Oxygen <=> Pyridoxal + Ammonia + Hydrogen peroxide (R01710, EC 1.4.3.5). Catalysed by pyridoxamine 5'-phosphate oxidase: pdxH.
Pyridoxamine => Pyridoxamine phosphate. ATP + Pyridoxamine <=> ADP + Pyridoxamine phosphate (R02493, EC 2.7.1.35). Catalysed by pyridoxine kinase: pdxY.

Modules complete in this genome:
Pyridoxal phosphate biosynthesis, erythrose-4P => pyridoxal-P (M00124)
